Monobactam biosynthesis - Dermabacter jinjuensis
KEGG pathway djj00261
Organism: Dermabacter jinjuensis (Prokaryotes > Bacteria > Actinomycetota > Dermabacter)
Derived from the reference map by orthology, which does not show that the pathway is active here.
Class: Metabolism > Biosynthesis of other secondary metabolites

Monobactams are beta-lactam antibiotics containing a monocyclic beta-lactam nucleus, which is structurally different from penicillin and cephalosporin core structures with another fused ring. This diagram shows biosynthesis of nocardicin A, a naturally occurring monobactam, via the pentapeptide formed by condensation of L-4-hydroxyphenylglycine (L-pHPG), L-arginine and L-serine. Other naturally occurring monobactams are also shown but the biosynthetic pathway is not yet fully characterized. Sulfazecin and other 3-aminomonobactamic acid derivatives are derived from serine or threonine, and tabtoxinine-beta-lactam is a phytotoxin. Aztreonam, a synthetic monobactam originally isolated as SQ 26,180 from Chromobacterium violaceum, is the first clinically used monobactam.

Reactions
  L-Aspartate => 4-Phospho-L-aspartate. ATP + L-Aspartate <=> ADP + 4-Phospho-L-aspartate (R00480, EC 2.7.2.4). Catalysed by aspartate kinase: COP05_09525.
  Pyruvate + L-Aspartate 4-semialdehyde => (2S,4S)-4-Hydroxy-2,3,4,5-tetrahydrodipicolinate. L-Aspartate 4-semialdehyde + Pyruvate <=> (2S,4S)-4-Hydroxy-2,3,4,5-tetrahydrodipicolinate + H2O (R10147, EC 4.3.3.7). Catalysed by 4-hydroxy-tetrahydrodipicolinate synthase: COP05_01040, dapA (COP05_02915).
  (2S,4S)-4-Hydroxy-2,3,4,5-tetrahydrodipicolinate => 2,3,4,5-Tetrahydrodipicolinate. 2,3,4,5-Tetrahydrodipicolinate + NAD+ + H2O <=> (2S,4S)-4-Hydroxy-2,3,4,5-tetrahydrodipicolinate + NADH + H+ (R04198, EC 1.17.1.8). Catalysed by 4-hydroxy-tetrahydrodipicolinate reductase: COP05_02885.
  (2S,4S)-4-Hydroxy-2,3,4,5-tetrahydrodipicolinate => 2,3,4,5-Tetrahydrodipicolinate. 2,3,4,5-Tetrahydrodipicolinate + NADP+ + H2O <=> (2S,4S)-4-Hydroxy-2,3,4,5-tetrahydrodipicolinate + NADPH + H+ (R04199, EC 1.17.1.8). Catalysed by 4-hydroxy-tetrahydrodipicolinate reductase: COP05_02885.

Other genes on the map
  COP05_09520: aspartate-semialdehyde dehydrogenase [K00133; EC 1.2.1.11]
